# Folate transport and metabolism - Maioricimonas rarisocia
KEGG pathway mri04981
Organism: Maioricimonas rarisocia (Prokaryotes > Bacteria > Planctomycetota > Maioricimonas)
Derived from the reference map by orthology, which does not show that the pathway is active here.
Class: Organismal Systems > Digestive system

[Genes]
  Mal4_53650: 5-formyltetrahydrofolate cyclo-ligase family protein [K01934; EC 6.3.3.2]
  glyA (Mal4_09180): Serine hydroxymethyltransferase [K00600; EC 2.1.2.1]
  metH (Mal4_51150): Methionine synthase [K00548; EC 2.1.1.13]
